MapMan bin: Lipid metabolism > lipid trafficking
Species: Gossypium hirsutum
Database: MapMan bin assignment (PLAZA 5.0)
Identifier: 5.8
Parent bin: Lipid metabolism
Child terms with annotated genes: Lipid metabolism > lipid trafficking > endoplasmic reticulum-plasma membrane lipid transfer (18); Lipid metabolism > lipid trafficking > endoplasmic reticulum-plastid lipid transfer (69); Lipid metabolism > lipid trafficking > fatty acid export protein (FAX) (11); Lipid metabolism > lipid trafficking > peroxisomal fatty acid transporter (PXA1) (6); Lipid metabolism > lipid trafficking > fatty acid transporter (ABCA) (2)

Lipid metabolism > lipid trafficking > endoplasmic reticulum-plasma membrane lipid transfer (18):
Gohir.A01G002900, Gohir.A02G083000, Gohir.A03G043300, Gohir.A03G177500, Gohir.A05G094700, Gohir.A05G185400, Gohir.A05G412200, Gohir.A09G155200, Gohir.A10G204800, Gohir.D01G002500, Gohir.D02G098400, Gohir.D02G201200, Gohir.D04G003800, Gohir.D05G095040, Gohir.D05G095160, Gohir.D05G188200, Gohir.D09G150800, Gohir.D10G212800

Lipid metabolism > lipid trafficking > endoplasmic reticulum-plastid lipid transfer (69):
- Gohir.A12G139000
- Gohir.D04G019400
- Gohir.D09G053900
- Gohir.D02G003300
- Gohir.D10G201500
- Gohir.A06G180900
- Gohir.D05G288700
- Gohir.A09G209100
- Gohir.D06G045200
- Gohir.D08G244900
- Gohir.D10G043950
- Gohir.D07G227800
- Gohir.A05G320400
- Gohir.A02G002900
- Gohir.D04G055300
- Gohir.A10G194400
- Gohir.A05G395600
- Gohir.D04G026600
- Gohir.D10G044100
- Gohir.A12G173600
- Gohir.A03G074300
- Gohir.D06G187700
- Gohir.D07G092100
- Gohir.A05G136100
- Gohir.A09G080200
- Gohir.A05G407100
- Gohir.D10G126900
- Gohir.D03G100600
- Gohir.A06G196400
- Gohir.A07G056800
- Gohir.A05G320508
- Gohir.A05G287500
- Gohir.D01G134400
- Gohir.D06G189600
- Gohir.A05G234900
- Gohir.A08G075500
- Gohir.A10G057800
- Gohir.D05G322600
- Gohir.D12G176100
- Gohir.D09G202500
- Gohir.A06G022900
- Gohir.A02G114100
- Gohir.A07G087200
- Gohir.A10G043100
- Gohir.D05G138100
- Gohir.D08G197233
- Gohir.A06G044700
- Gohir.D05G237200
- Gohir.A05G358900
- Gohir.A09G055000
- Gohir.A08G072300
- Gohir.D12G143400
- Gohir.A06G182800
- Gohir.D10G133600
- Gohir.A07G221100
- Gohir.D10G047900
- Gohir.A10G046600
- Gohir.D10G059600
- Gohir.A10G133200
- Gohir.D06G203900
- Gohir.D06G020100
- Gohir.A10G139900
- Gohir.A10G042950
- Gohir.A01G142500
- Gohir.D09G080200
- Gohir.D04G008500
- Gohir.A01G142401
- Gohir.D07G061100
- Gohir.A08G224566

Lipid metabolism > lipid trafficking > fatty acid export protein (FAX) (11):
Gohir.A03G078700, Gohir.D02G003500, Gohir.D03G089300, Gohir.D03G073000, Gohir.A10G151100, Gohir.D05G367500, Gohir.A02G105902, Gohir.D10G115200, Gohir.A04G018500, Gohir.A02G003100, Gohir.D01G066100

Lipid metabolism > lipid trafficking > peroxisomal fatty acid transporter (PXA1) (6):
- Gohir.A02G143400
- Gohir.A11G201000
- Gohir.A12G087500
- Gohir.D03G037100
- Gohir.D11G222000
- Gohir.D12G085800

Lipid metabolism > lipid trafficking > fatty acid transporter (ABCA) (2):
Gohir.D11G033100, Gohir.A11G029711
